Kalax.0017s0037 targets
Kalanchoe marnieriana, PlantRegMap

Method: promoter scan with the factor's binding motif, no further support

Genes with the motif in their promoter (555):
Kalax.0001s0037, Kalax.0001s0165, Kalax.0001s0277, Kalax.0002s0036, Kalax.0002s0105, Kalax.0002s0117, Kalax.0002s0259, Kalax.0003s0097, Kalax.0003s0149, Kalax.0003s0207, Kalax.0003s0274, Kalax.0004s0048, Kalax.0004s0101, Kalax.0004s0111, Kalax.0004s0131, Kalax.0004s0153, Kalax.0004s0175, Kalax.0004s0320, Kalax.0005s0152, Kalax.0006s0137, Kalax.0006s0278, Kalax.0007s0069, Kalax.0007s0137, Kalax.0008s0087, Kalax.0008s0124,
Kalax.0008s0167, Kalax.0009s0054, Kalax.0009s0056, Kalax.0009s0082, Kalax.0009s0126, Kalax.0009s0232, Kalax.0009s0271, Kalax.0010s0011, Kalax.0010s0024, Kalax.0010s0031, Kalax.0010s0119, Kalax.0010s0184, Kalax.0010s0252, Kalax.0011s0019, Kalax.0011s0090, Kalax.0011s0096, Kalax.0011s0218, Kalax.0012s0183, Kalax.0012s0215, Kalax.0013s0046, Kalax.0013s0123, Kalax.0013s0124, Kalax.0013s0176, Kalax.0014s0012, Kalax.0014s0033,
Kalax.0014s0111, Kalax.0014s0149, Kalax.0014s0155, Kalax.0014s0188, Kalax.0014s0194, Kalax.0015s0064, Kalax.0015s0084, Kalax.0015s0092, Kalax.0016s0088, Kalax.0016s0106, Kalax.0016s0199, Kalax.0016s0201, Kalax.0016s0212, Kalax.0016s0241, Kalax.0017s0144, Kalax.0018s0031, Kalax.0018s0054, Kalax.0018s0085, Kalax.0018s0112, Kalax.0018s0132, Kalax.0018s0181, Kalax.0018s0182, Kalax.0019s0010, Kalax.0019s0169, Kalax.0020s0070,
Kalax.0021s0089, Kalax.0021s0112, Kalax.0021s0139, Kalax.0022s0045, Kalax.0022s0108, Kalax.0022s0134, Kalax.0022s0136, Kalax.0022s0149, Kalax.0022s0170, Kalax.0022s0179, Kalax.0023s0049, Kalax.0023s0078, Kalax.0023s0080, Kalax.0023s0086, Kalax.0024s0050, Kalax.0024s0058, Kalax.0024s0104, Kalax.0024s0151, Kalax.0025s0017, Kalax.0025s0099, Kalax.0025s0120, Kalax.0026s0065, Kalax.0026s0069, Kalax.0026s0101, Kalax.0026s0119,
Kalax.0026s0150, Kalax.0027s0084, Kalax.0028s0037, Kalax.0028s0042, Kalax.0028s0074, Kalax.0028s0108, Kalax.0028s0109, Kalax.0028s0202, Kalax.0030s0113, Kalax.0030s0126, Kalax.0032s0146, Kalax.0032s0147, Kalax.0033s0068, Kalax.0034s0043, Kalax.0036s0004, Kalax.0036s0098, Kalax.0036s0143, Kalax.0036s0144, Kalax.0037s0040, Kalax.0037s0153, Kalax.0038s0056, Kalax.0038s0091, Kalax.0038s0128, Kalax.0039s0001, Kalax.0039s0063,
Kalax.0041s0010, Kalax.0042s0046, Kalax.0042s0047, Kalax.0042s0069, Kalax.0042s0110, Kalax.0042s0159, Kalax.0044s0099, Kalax.0045s0037, Kalax.0046s0100, Kalax.0048s0062, Kalax.0048s0079, Kalax.0048s0090, Kalax.0049s0080, Kalax.0049s0090, Kalax.0049s0148, Kalax.0050s0024, Kalax.0050s0044, Kalax.0050s0054, Kalax.0051s0027, Kalax.0051s0043, Kalax.0053s0118, Kalax.0054s0054, Kalax.0054s0116, Kalax.0055s0139, Kalax.0056s0001,
Kalax.0056s0035, Kalax.0056s0100, Kalax.0057s0055, Kalax.0059s0081, Kalax.0060s0018, Kalax.0060s0059, Kalax.0061s0148, Kalax.0061s0149, Kalax.0062s0092, Kalax.0062s0093, Kalax.0062s0104, Kalax.0063s0023, Kalax.0063s0130, Kalax.0064s0001, Kalax.0064s0005, Kalax.0064s0014, Kalax.0065s0057, Kalax.0066s0095, Kalax.0067s0075, Kalax.0068s0060, Kalax.0069s0022, Kalax.0072s0016, Kalax.0074s0008, Kalax.0075s0002, Kalax.0079s0017,
Kalax.0080s0039, Kalax.0081s0085, Kalax.0082s0025, Kalax.0082s0033, Kalax.0082s0053, Kalax.0082s0104, Kalax.0083s0049, Kalax.0084s0081, Kalax.0084s0082, Kalax.0085s0012, Kalax.0085s0098, Kalax.0087s0071, Kalax.0089s0033, Kalax.0091s0095, Kalax.0096s0063, Kalax.0096s0077, Kalax.0097s0076, Kalax.0101s0050, Kalax.0104s0002, Kalax.0105s0019, Kalax.0105s0023, Kalax.0105s0079, Kalax.0107s0046, Kalax.0108s0007, Kalax.0109s0009,
Kalax.0110s0041, Kalax.0111s0041, Kalax.0112s0028, Kalax.0113s0024, Kalax.0113s0047, Kalax.0116s0057, Kalax.0116s0060, Kalax.0118s0009, Kalax.0121s0006, Kalax.0121s0037, Kalax.0124s0051, Kalax.0124s0057, Kalax.0126s0029, Kalax.0130s0009, Kalax.0130s0075, Kalax.0131s0015, Kalax.0131s0066, Kalax.0131s0080, Kalax.0132s0019, Kalax.0132s0020, Kalax.0132s0021, Kalax.0132s0057, Kalax.0133s0017, Kalax.0134s0048, Kalax.0137s0043,
Kalax.0140s0033, Kalax.0140s0049, Kalax.0140s0078, Kalax.0142s0015, Kalax.0143s0028, Kalax.0143s0052, Kalax.0144s0008, Kalax.0145s0026, Kalax.0147s0007, Kalax.0147s0057, Kalax.0148s0013, Kalax.0149s0026, Kalax.0151s0009, Kalax.0152s0090, Kalax.0154s0017, Kalax.0154s0042, Kalax.0155s0057, Kalax.0156s0036, Kalax.0157s0051, Kalax.0159s0040, Kalax.0162s0103, Kalax.0164s0094, Kalax.0166s0018, Kalax.0167s0036, Kalax.0168s0065,
Kalax.0168s0066, Kalax.0170s0019, Kalax.0171s0015, Kalax.0172s0004, Kalax.0172s0074, Kalax.0172s0077, Kalax.0174s0017, Kalax.0176s0060, Kalax.0179s0017, Kalax.0182s0020, Kalax.0182s0046, Kalax.0182s0069, Kalax.0182s0073, Kalax.0184s0030, Kalax.0185s0053, Kalax.0186s0010, Kalax.0186s0040, Kalax.0190s0017, Kalax.0192s0036, Kalax.0193s0024, Kalax.0193s0033, Kalax.0193s0039, Kalax.0193s0044, Kalax.0196s0052, Kalax.0202s0008,
Kalax.0208s0033, Kalax.0210s0037, Kalax.0210s0040, Kalax.0210s0041, Kalax.0213s0010, Kalax.0213s0028, Kalax.0218s0073, Kalax.0219s0013, Kalax.0220s0004, Kalax.0225s0067, Kalax.0227s0015, Kalax.0229s0061, Kalax.0232s0058, Kalax.0233s0001, Kalax.0234s0022, Kalax.0236s0038, Kalax.0237s0022, Kalax.0239s0011, Kalax.0239s0052, Kalax.0242s0022, Kalax.0245s0028, Kalax.0250s0002, Kalax.0251s0022, Kalax.0251s0034, Kalax.0257s0005,
Kalax.0263s0065, Kalax.0265s0019, Kalax.0265s0026, Kalax.0265s0032, Kalax.0268s0050, Kalax.0269s0048, Kalax.0270s0012, Kalax.0277s0065, Kalax.0279s0029, Kalax.0279s0030, Kalax.0280s0022, Kalax.0280s0023, Kalax.0281s0020, Kalax.0282s0008, Kalax.0284s0027, Kalax.0284s0052, Kalax.0286s0014, Kalax.0289s0004, Kalax.0289s0005, Kalax.0289s0010, Kalax.0290s0042, Kalax.0292s0010, Kalax.0297s0042, Kalax.0299s0029, Kalax.0299s0037,
Kalax.0302s0032, Kalax.0303s0006, Kalax.0303s0010, Kalax.0303s0017, Kalax.0305s0013, Kalax.0305s0036, Kalax.0306s0034, Kalax.0309s0010, Kalax.0310s0014, Kalax.0311s0051, Kalax.0315s0031, Kalax.0316s0004, Kalax.0321s0004, Kalax.0322s0019, Kalax.0322s0025, Kalax.0322s0029, Kalax.0326s0035, Kalax.0327s0034, Kalax.0329s0038, Kalax.0331s0025, Kalax.0332s0022, Kalax.0340s0017, Kalax.0340s0032, Kalax.0343s0014, Kalax.0345s0005,
Kalax.0345s0006, Kalax.0345s0023, Kalax.0345s0030, Kalax.0345s0031, Kalax.0345s0056, Kalax.0346s0006, Kalax.0348s0028, Kalax.0350s0017, Kalax.0350s0025, Kalax.0351s0007, Kalax.0351s0019, Kalax.0352s0012, Kalax.0360s0002, Kalax.0361s0036, Kalax.0364s0008, Kalax.0366s0002, Kalax.0370s0027, Kalax.0370s0038, Kalax.0372s0012, Kalax.0375s0010, Kalax.0375s0011, Kalax.0375s0030, Kalax.0375s0059, Kalax.0377s0034, Kalax.0383s0027,
Kalax.0384s0004, Kalax.0385s0035, Kalax.0387s0036, Kalax.0387s0045, Kalax.0388s0034, Kalax.0399s0009, Kalax.0413s0023, Kalax.0418s0004, Kalax.0419s0004, Kalax.0419s0034, Kalax.0422s0007, Kalax.0423s0011, Kalax.0426s0005, Kalax.0428s0022, Kalax.0429s0017, Kalax.0434s0037, Kalax.0435s0025, Kalax.0440s0031, Kalax.0441s0002, Kalax.0442s0022, Kalax.0442s0041, Kalax.0446s0019, Kalax.0452s0023, Kalax.0460s0023, Kalax.0470s0016,
Kalax.0476s0002, Kalax.0476s0045, Kalax.0482s0030, Kalax.0486s0012, Kalax.0487s0022, Kalax.0490s0020, Kalax.0496s0019, Kalax.0497s0002, Kalax.0497s0031, Kalax.0497s0032, Kalax.0497s0035, Kalax.0499s0020, Kalax.0506s0014, Kalax.0509s0007, Kalax.0512s0008, Kalax.0512s0024, Kalax.0522s0034, Kalax.0527s0023, Kalax.0529s0025, Kalax.0542s0012, Kalax.0545s0008, Kalax.0545s0021, Kalax.0550s0006, Kalax.0550s0017, Kalax.0552s0031,
Kalax.0554s0016, Kalax.0554s0027, Kalax.0558s0027, Kalax.0563s0014, Kalax.0566s0003, Kalax.0566s0012, Kalax.0567s0027, Kalax.0568s0023, Kalax.0569s0014, Kalax.0574s0016, Kalax.0575s0004, Kalax.0579s0009, Kalax.0582s0007, Kalax.0582s0011, Kalax.0584s0017, Kalax.0589s0018, Kalax.0591s0019, Kalax.0592s0016, Kalax.0593s0010, Kalax.0594s0018, Kalax.0598s0010, Kalax.0600s0001, Kalax.0601s0018, Kalax.0604s0013, Kalax.0608s0016,
Kalax.0616s0001, Kalax.0633s0005, Kalax.0634s0006, Kalax.0638s0001, Kalax.0640s0011, Kalax.0642s0006, Kalax.0658s0021, Kalax.0658s0027, Kalax.0660s0035, Kalax.0665s0006, Kalax.0669s0029, Kalax.0669s0030, Kalax.0677s0011, Kalax.0677s0018, Kalax.0681s0002, Kalax.0685s0011, Kalax.0686s0003, Kalax.0697s0013, Kalax.0698s0007, Kalax.0706s0015, Kalax.0709s0013, Kalax.0709s0017, Kalax.0726s0018, Kalax.0745s0018, Kalax.0756s0006,
Kalax.0757s0017, Kalax.0760s0007, Kalax.0770s0010, Kalax.0787s0003, Kalax.0810s0009, Kalax.0810s0011, Kalax.0820s0005, Kalax.0839s0010, Kalax.0847s0003, Kalax.0847s0005, Kalax.0864s0006, Kalax.0866s0003, Kalax.0866s0004, Kalax.0869s0001, Kalax.0869s0009, Kalax.0872s0002, Kalax.0875s0004, Kalax.0880s0003, Kalax.0884s0011, Kalax.0889s0014, Kalax.0898s0005, Kalax.0908s0005, Kalax.0912s0001, Kalax.0912s0009, Kalax.0915s0001,
Kalax.0920s0009, Kalax.0943s0017, Kalax.0970s0005, Kalax.0971s0001, Kalax.0974s0009, Kalax.0980s0005, Kalax.0984s0010, Kalax.0984s0011, Kalax.0998s0014, Kalax.1006s0012, Kalax.1016s0002, Kalax.1017s0001, Kalax.1024s0012, Kalax.1051s0005, Kalax.1068s0003, Kalax.1071s0008, Kalax.1072s0004, Kalax.1101s0006, Kalax.1107s0007, Kalax.1113s0004, Kalax.1114s0004, Kalax.1118s0001, Kalax.1131s0001, Kalax.1134s0003, Kalax.1136s0004,
Kalax.1147s0002, Kalax.1147s0003, Kalax.1159s0006, Kalax.1176s0001, Kalax.1192s0003, Kalax.1192s0008, Kalax.1193s0009, Kalax.1220s0003, Kalax.1238s0001, Kalax.1244s0002, Kalax.1260s0002, Kalax.1261s0006, Kalax.1269s0009, Kalax.1272s0001, Kalax.1273s0007, Kalax.1323s0008, Kalax.1341s0003, Kalax.1343s0004, Kalax.1399s0005, Kalax.1434s0010, Kalax.1503s0002, Kalax.1512s0001, Kalax.1529s0001, Kalax.1549s0001, Kalax.1611s0001,
Kalax.1616s0002, Kalax.1655s0002, Kalax.1684s0001, Kalax.1740s0001, Kalax.1808s0001
